Organism: Mogibacterium pumilum. Proteins placed by automatic annotation (unreviewed entries).

Sub-pathway: AMP from ADP
Step 1 of 1: adenylate kinase (EC 2.7.4.3). Genes: adk (AXF17_00740, A0A223AQB5)
  AMP + ATP = 2 ADP [RHEA:12973]

Pathway: AMP biosynthesis via salvage pathway (purine metabolism) in Mogibacterium pumilum.
